Path2Models BMID000000140799: Synthesis and degradation of ketone bodies
Organism: Arabidopsis thaliana
3 reactions and 4 genes.
The model assigns no subsystems; reactions are grouped by the KEGG pathway of their KEGG reaction, so a group may be only a fragment of its pathway. Arrows are two-way because the pipeline did not curate directions.

- CoA + acetoacetyl-CoA(4-) ⇌ 2 acetyl-CoA(4-) in the intracellular. Acetyl-CoA:acetyl-CoA C-acetyltransferase (EC 2.3.1.16, 2.3.1.9), encoded by AACT1 or ACAT2. KEGG R00238.
- H(+) + CoA + (3S)-3-hydroxy-3-methylglutaryl-CoA(5-) ⇌ acetoacetyl-CoA(4-) + H2O + acetyl-CoA(4-) in the intracellular. acetyl-CoA:acetoacetyl-CoA C-acetyltransferase (thioester-hydrolysing, carboxymethyl-forming) (EC 2.3.3.10, 4.1.3.5), encoded by HMGS. KEGG R01978.
- acetoacetate + acetyl-CoA(4-) ⇌ (3S)-3-hydroxy-3-methylglutaryl-CoA(5-) in the intracellular. (S)-3-hydroxy-3-methylglutaryl-CoA acetoacetate-lyase (acetyl-CoA-forming) (EC 4.1.3.4), encoded by AT2G26800. KEGG R01360.

Genes: AACT1, ACAT2, HMGS, AT2G26800